One subsystem of 131111.13 (emmamglass/Bacterial_Pathogens_GENRE_Database), a genome-scale metabolic model of Schaalia turicensis: 5 reactions and 5 genes.
The model file names no subsystems; reactions are grouped by the subsystem or pathway that their identifiers have in BiGG, VMH, KEGG or MetaCyc, so a group may be only a fragment of its pathway.
Gene identifiers with a prefix, such as tez:BKM78_06485, appear to be sequence matches in KEGG and can belong to other species.

1. 5-amino-6-(5-phosphoribitylamino)uracil phosphatase, EC 3.1.3.-, 3.1.3.104
   5-Amino-6--5-phosphoribitylaminouracil + H2O → 4--1-D-Ribitylamino-5-aminouracil + Phosphate  (cytosol)
   Genes: tez:BKM78_06485 or mint:C7M51_00497 or vne:CFK40_06575

2. FAD nucleotidohydrolase, EC 3.6.1.18, 3.6.1.9
   FAD + H2O → FMN + AMP + 2 H+  (cytosol)

3. ATP:riboflavin 5'-phosphotransferase, EC 2.7.1.26
   Riboflavin + ATP ⇌ ADP + FMN  (cytosol)
   Genes: soo:FBF35_06790 or sbr:SY1_23010

4. ATP:FMN adenylyltransferase, EC 2.7.7.2
   ATP + FMN → PPi + FAD  (cytosol)
   Genes: soo:FBF35_06790 or sbr:SY1_23010

5. Fmn Hydrolase, EC 3.1.3.-, 3.1.3.102, 3.1.3.2
   H2O + FMN → Phosphate + H+ + Riboflavin  (cytosol)
   Genes: mint:C7M51_00497

Genes: tez:BKM78_06485, mint:C7M51_00497, vne:CFK40_06575, soo:FBF35_06790, sbr:SY1_23010

Subsystem: Riboflavin metabolism